A KEGG organism pathway
Organism: Shewanella khirikhana (Prokaryotes > Bacteria > other Gammaproteobacteria > Shewanella)
Derived from the reference map by orthology, which does not show that the pathway is active here.

Reaction sequence 1
1. Acetyl-CoA <=> Acetyl phosphate. Acetyl-CoA + Orthophosphate <=> CoA + Acetyl phosphate (R00230, EC 2.3.1.8). Catalysed by phosphate acetyltransferase: pta (STH12_01136).
2. Acetyl phosphate <=> Acetate. ATP + Acetate <=> ADP + Acetyl phosphate (R00315, EC 2.7.2.1). Catalysed by acetate kinase: ackA (STH12_01137).

Reaction sequence 2 (genes listed for only part of it)
1. Acetyl-CoA => Pyruvate. Reaction R01196 or R10866. No gene is listed for this step.
2. Pyruvate => Phosphoenolpyruvate. ATP + Pyruvate + H2O <=> AMP + Phosphoenolpyruvate + Orthophosphate (R00199, EC 2.7.9.2). Catalysed by pyruvate, water dikinase: ppsA (STH12_01796).
3. Phosphoenolpyruvate => Oxaloacetate. Orthophosphate + Oxaloacetate <=> H2O + Phosphoenolpyruvate + CO2 (R00345, EC 4.1.1.31). Catalysed by phosphoenolpyruvate carboxylase: ppc (STH12_03960).
4. Oxaloacetate => (S)-Malate. (S)-Malate + NAD+ <=> Oxaloacetate + NADH + H+ (R00342, EC 1.1.1.37). Catalysed by malate dehydrogenase: mdh_1 (STH12_00203).
5. (S)-Malate <=> Fumarate. (S)-Malate <=> Fumarate + H2O (R01082, EC 4.2.1.2). Catalysed by fumarate hydratase, class I: fumB (STH12_01365).
6. Fumarate <=> Succinate. Quinone + Succinate <=> Hydroquinone + Fumarate (R02164, EC 1.3.5.1). Catalysed by succinate dehydrogenase flavoprotein subunit: frdA (STH12_03140); succinate dehydrogenase flavoprotein subunit: sdhA (STH12_01056); succinate dehydrogenase iron-sulfur subunit: sdhB (STH12_01057); succinate dehydrogenase cytochrome b subunit: sdhC (STH12_01054); succinate dehydrogenase membrane anchor subunit: sdhD (STH12_01055); succinate dehydrogenase iron-sulfur subunit: frdB (STH12_03139); succinate dehydrogenase subunit C: frdC_1 (STH12_03141), frdC_2 (STH12_03142).
7. Succinate => Succinyl-CoA. ATP + Succinate + CoA <=> ADP + Orthophosphate + Succinyl-CoA (R00405, EC 6.2.1.5). Catalysed by succinyl-CoA synthetase alpha subunit: sucD (STH12_01061); succinyl-CoA synthetase beta subunit: sucC (STH12_01060).
8. Succinyl-CoA => 2-Oxoglutarate. Reaction R01197. No gene is listed for this step.
9. 2-Oxoglutarate => Isocitrate. Isocitrate + NADP+ <=> 2-Oxoglutarate + CO2 + NADPH + H+ (R00267, EC 1.1.1.42). Catalysed by isocitrate dehydrogenase: icd_1 (STH12_01782).
10. Isocitrate => cis-Aconitate. Isocitrate <=> cis-Aconitate + H2O (R01900, EC 4.2.1.3). Catalysed by aconitate hydratase 2 / 2-methylisocitrate dehydratase: acnB (STH12_04080).
11. cis-Aconitate => Citrate. Citrate <=> cis-Aconitate + H2O (R01325, EC 4.2.1.3). Catalysed by aconitate hydratase 2 / 2-methylisocitrate dehydratase: acnB.
12. Citrate => (3S)-Citryl-CoA. Reaction R01322. No gene is listed for this step.
13. (3S)-Citryl-CoA => Oxaloacetate + Acetyl-CoA. Reaction R00354. No gene is listed for this step.

Further reactions
  Acetyl-CoA => Malonyl-CoA. ATP + Acetyl-CoA + HCO3- <=> ADP + Orthophosphate + Malonyl-CoA (R00742, EC 6.4.1.2). Catalysed by acetyl-CoA carboxylase, biotin carboxylase subunit: accC (STH12_03112); acetyl-CoA carboxylase biotin carboxyl carrier protein: accB (STH12_03111).
  Acetoacetyl-CoA => Acetyl-CoA. 2 Acetyl-CoA <=> CoA + Acetoacetyl-CoA (R00238, EC 2.3.1.9). Catalysed by acetyl-CoA C-acetyltransferase: thlA (STH12_00947).
  Formate + Tetrahydrofolate => 10-Formyltetrahydrofolate. Tetrahydrofolate + Formate + ATP <=> ADP + Orthophosphate + 10-Formyltetrahydrofolate (R00943, EC 6.3.4.3). Catalysed by formate--tetrahydrofolate ligase: fhs (STH12_00022).
  10-Formyltetrahydrofolate => 5,10-Methenyltetrahydrofolate. 5,10-Methenyltetrahydrofolate + H2O <=> 10-Formyltetrahydrofolate + H+ (R01655, EC 3.5.4.9). Catalysed by methylenetetrahydrofolate dehydrogenase (NADP+) / methenyltetrahydrofolate cyclohydrolase: folD (STH12_00786).
  5,10-Methenyltetrahydrofolate => 5,10-Methylenetetrahydrofolate. 5,10-Methylenetetrahydrofolate + NADP+ <=> 5,10-Methenyltetrahydrofolate + NADPH (R01220, EC 1.5.1.5). Catalysed by methylenetetrahydrofolate dehydrogenase (NADP+) / methenyltetrahydrofolate cyclohydrolase: folD.
  5,10-Methylenetetrahydrofolate => 5-Methyltetrahydrofolate. 5-Methyltetrahydrofolate + NAD+ <=> 5,10-Methylenetetrahydrofolate + NADH + H+ (R07168, EC 1.5.1.54). Catalysed by methylenetetrahydrofolate reductase (NADH): metF (STH12_04233).
  Fumarate <=> Succinate. Succinate + 2 Ferricytochrome c <=> Fumarate + 2 Ferrocytochrome c (R13137, EC 1.3.2.4). Catalysed by fumarate reductase (cytochrome): STH12_00145.
  Acetate => Acetyl-CoA. ATP + Acetate + CoA <=> AMP + Diphosphate + Acetyl-CoA (R00235, EC 6.2.1.1). Catalysed by acetyl-CoA synthetase: acs (STH12_01805).

Name of this pathway: Carbon fixation pathways in prokaryotes - Shewanella khirikhana
KEGG pathway skh00720
Class: Metabolism > Energy metabolism

Modules complete in this genome
  Phosphate acetyltransferase-acetate kinase pathway, acetyl-CoA => acetate (M00579)
